Reactions with no subsystem in Candidatus Vesicomyosocius okutanii HA
Subsystem of EMBL GEMs Candidatus Vesicomyosocius okutanii HA, a genome-scale metabolic model of Candidatus Vesicomyosocius okutanii HA. It holds 5 reactions and 4 genes.

1. CYSS2, EC 2.5.1.47
   O-Acetyl-L-serine + Thiosulfate -> Acetate + S-Sulfo-L-cysteine  (cytosol)
   Genes: WP_011930090.1

2. SCYSSL
   2 Reduced glutathione + S-Sulfo-L-cysteine <-> L-Cysteine + Oxidized glutathione + H+ + Sulfite  (cytosol)

3. Biomass reaction
   0.000215957 10-Formyltetrahydrofolate + 0.497466 L-Alanine + 0.000215957 S-Adenosyl-L-methionine + 0.286451 L-Arginine + 0.233442 L-Asparagine + 0.233442 L-Aspartate + 52.4155 ATP + 0.00504062 Calcium + 0.00504062 Chloride + 0.000557809 CoA + 9.68419e-05 Co2+ + 0.129292 CTP + 0.000686609 Cu2+ + 0.0886878 L-Cysteine + 0.0253397 DATP + 0.0261638 DCTP + 0.0261638 DGTP + 0.0253397 DTTP + 0.000215957 FAD + 0.00650293 Fe2+ + 0.00756142 Fe3+ + 0.254849 L-Glutamine + 0.254849 L-Glutamate + 0.59329 Glycine + 0.208303 GTP + 47.0666 H2O + 0.0917461 L-Histidine + 0.281354 L-Isoleucine + 0.189029 Potassium + 0.436303 L-Leucine + 0.332324 L-Lysine + 0.148832 L-Methionine + 0.00840103 Magnesium + 0.000215957 5,10-Methylenetetrahydrofolate + 0.000669178 Mn2+ + 9.68419e-05 Menaquinol 8 + 0.00177318 NAD+ + 0.000432883 NADP+ + 0.179414 L-Phenylalanine + 0.214074 L-Proline + 0.000215957 Pyridoxal 5'-phosphate + 0.000215957 Riboflavin + 0.208977 L-Serine + 0.004201 Sulfate + 0.000215957 5,6,7,8-Tetrahydrofolate + 0.000215957 Thiamine diphosphate + 0.245675 L-Threonine + 0.0550478 L-Tryptophan + 0.133541 L-Tyrosine + 0.0968419 Undecaprenyl-diphospho-N-acetylmuramoyl-(N-acetylglucosamine)-L-ala-D-glu-meso-2,6-diaminopimeloyl-D-ala-D-ala + 0.139553 UTP + 0.409798 L-Valine + 0.000330231 Zinc -> 52.2462 ADP + 52.2462 H+ + 52.242 Phosphate + 0.749462 Diphosphate  (cytosol)

4. Ferredoxin : nadp reductase
   H+ + NADH + 2 NADP+ + Ferredoxin (reduced form 4:2) -> NAD+ + 2 NADPH + Ferredoxin (oxidized form 4:2)  (cytosol)
   Genes: WP_011930162.1

5. Glutaredoxin reductase, EC 1.8.4.2
   Glutaredoxin (oxidized) + 2 Reduced glutathione -> Glutaredoxin (reduced) + Oxidized glutathione  (cytosol)
   Genes: WP_011929758.1 or WP_050712747.1

Genes: WP_011930090.1, WP_011930162.1, WP_011929758.1, WP_050712747.1